Organism: Niallia nealsonii. Proteins placed by automatic annotation (unreviewed entries).

Other members. Genes: CWS01_18880 (A0A2N0YY79), CWS01_04660 (A0A2N0Z5Q8)

Pathway: nitrate reduction (assimilation) (nitrogen metabolism) in Niallia nealsonii.
